CTP biosynthesis via de novo pathway in Nicotiana tabacum

Class: Pyrimidine metabolism. Proteins placed by automatic annotation (unreviewed entries).

Sub-pathway: CTP from UDP
Step 2 of 2: CTP synthase (glutamine hydrolyzing) (EC 6.3.4.2). Genes: W8SVJ8, LOC107766820 (A0A1S3XMH7), LOC107783332 (A0A1S3Z5N3), LOC107790774 (A0A1S3ZV84), LOC107794383 (A0A1S4A708), LOC107805414 (A0A1S4B7L2)
  UTP + L-glutamine + ATP + H2O = CTP + L-glutamate + ADP + phosphate + 2 H(+) [RHEA:26426]

Not placed at a step:
Other members. Genes: LOC107796242 (A0A1S4ACT0), LOC107798398 (A0A1S4AJN5), LOC107811021 (A0A1S4BRC4), LOC107830804 (A0A1S4DKN3)
